Ribosome biogenesis in eukaryotes - Nanobdella aerobiophila
KEGG pathway naer03008
Organism: Nanobdella aerobiophila (Prokaryotes > Archaea > Nanobdellota > Nanobdella)
Genes are placed on KEGG's reference pathway by orthology. The organism may not use every step.
Only part of this genome's gene assignments is listed here.
Class: Genetic Information Processing > Translation

Genes:
* MJ1_0464: H/ACA ribonucleoprotein complex subunit 3 [K11130]
* MJ1_0236: adenylate kinase [K18532; EC 2.7.4.3]
